Prephenate biosynthesis in Bimuria novae-zelandiae CBS 107.79

Class: Metabolic intermediate biosynthesis. Proteins placed by automatic annotation (unreviewed entries).

Sub-pathway: prephenate from chorismate
Step 1 of 1: chorismate mutase (EC 5.4.99.5). Genes: BU23DRAFT_487461 (A0A6A5UQH1)
  chorismate = prephenate [RHEA:13897]
